Organism: Setaria italica
Source: MapMan bin assignment (PLAZA 5.0)

Genes assigned to this bin (3):
- Seita.2G359600
- Seita.5G339500
- Seita.9G412600

MapMan bin: Protein homeostasis > proteolysis > metallopeptidase activities > M16 families > peptidase (Nardilysin-like)
Identifier: 19.4.5.4.2
Parent bin: Protein homeostasis > proteolysis > metallopeptidase activities > M16 families
